Amino sugar and nucleotide sugar metabolism in Anaeromyxobacter sp. Fw109-5
Subsystem of KBase model GCF_000017505.1, a genome-scale metabolic model of Anaeromyxobacter sp. Fw109-5. It holds 9 reactions and 11 genes.
The model file names no subsystems; reactions are grouped by the subsystem or pathway that their identifiers have in BiGG, VMH, KEGG or MetaCyc, so a group may be only a fragment of its pathway.

1. UDP-N-acetylmuramate:NADP+ oxidoreductase, EC 1.1.1.158, 1.3.1.98
   NADP + UDP-MurNAc <-> NADPH + H+ + UDP-N-acetylglucosamine enolpyruvate  (cytosol)
   Genes: ANAE109_RS19955

2. Phosphoenolpyruvate:UDP-N-acetyl-D-glucosamine 1-carboxyvinyl-transferase, EC 2.5.1.7
   UDP-N-acetylglucosamine + Phosphoenolpyruvate <-> Phosphate + UDP-N-acetylglucosamine enolpyruvate  (cytosol)
   Genes: ANAE109_RS21635

3. chitobiose N-acetylglucosaminohydrolase, EC 3.2.1.52
   H2O + Chitobiose -> 2 N-Acetyl-D-glucosamine  (cytosol)
   Genes: ANAE109_RS22680 and ANAE109_RS20900

4. Acetyl-CoA:D-glucosamine-1-phosphate N-acetyltransferase, EC 2.3.1.157
   Acetyl-CoA + D-Glucosamine1-phosphate -> CoA + H+ + N-Acetyl-D-glucosamine1-phosphate  (cytosol)
   Genes: ANAE109_RS02365

5. UTP:N-acetyl-alpha-D-glucosamine-1-phosphate uridylyltransferase, EC 2.7.7.23
   UTP + N-Acetyl-D-glucosamine1-phosphate <-> PPi + UDP-N-acetylglucosamine  (cytosol)
   Genes: ANAE109_RS02365

6. UDP-N-acetyl-D-glucosamine 2-epimerase, EC 3.2.1.183, 5.1.3.14
   H2O + UDP-N-acetylglucosamine -> UDP + N-Acetyl-D-mannosamine  (cytosol)
   Genes: ANAE109_RS07180

7. UDP-N-acetyl-D-glucosamine 4-epimerase, EC 5.1.3.2, 5.1.3.7
   UDP-N-acetylglucosamine <-> UDP-N-acetyl-D-galactosamine  (cytosol)
   Genes: ANAE109_RS21285 and ANAE109_RS06180 and ANAE109_RS10680 and ANAE109_RS09695

8. UDP-N-acetyl-D-glucosamine 2-epimerase, EC 5.1.3.14
   UDP-N-acetylglucosamine <-> UDP-N-acetyl-D-mannosamine  (cytosol)
   Genes: ANAE109_RS07180

9. D-Glucosamine 1-phosphate 1,6-phosphomutase, EC 5.4.2.10
   D-Glucosamine1-phosphate <-> D-Glucosamine phosphate  (cytosol)
   Genes: ANAE109_RS11935

Genes: ANAE109_RS07180, ANAE109_RS21285, ANAE109_RS06180, ANAE109_RS10680, ANAE109_RS09695, ANAE109_RS19955, ANAE109_RS21635, ANAE109_RS22680, ANAE109_RS20900, ANAE109_RS02365, ANAE109_RS11935